panAsp_v2 (panAsp-GEM): genome-scale metabolic model of Aspergillus oryzae
This file was generated using the exportModel function in RAVEN Toolbox 2 and OutputSBML in libSBML

The model has 2250 reactions, 2152 metabolites and 1374 genes. Metabolites by compartment: cytoplasm 1422, mitochondrion 330, extracellular 235, peroxisome 165.

Subsystems (reactions, genes):
- Reactions with no subsystem: 251, 114
- Fatty acid biosynthesis: 116, 38
- Arginine and proline metabolism: 59, 53
- Nucleotide salvage pathway: 59, 18
- Transport, mitochondrial membrane: 56, 8
- Phenylalanine, tyrosine and tryptophan biosynthesis (Aromatic amino acids): 54, 64
- Fatty acid metabolism: 54, 23
- Transport, plasma membrane (Carbohydrates): 48, 8
- Polysaccharide metabolism (Starch, Cellulose, Chitin, and Xylan): 47, 96
- Metabolism of xenobiotics by cytochrome P450: 47, 7
- Glycine, serine and threonine metabolism: 38, 50
- Pyruvate metabolism: 37, 39
- Purine Metabolism: 37, 31
- Valine, leucine and isoleucine metabolism (Branched-chain amino acids): 33, 40
- Pyrimidine metabolism: 31, 25
- Phospholipid metabolism: 30, 35
- Folate biosynthesis: 30, 25
- Tricarboxylic acid cycle and glyoxylate/dicarboxylate metabolism: 29, 40
- Uptake reactions (Carbohydrates): 27, 0
- Alanine/aspartate and asparagine metabolism: 26, 26
- Nitrogen metabolism: 23, 22
- Steroid hormone biosynthesis: 23, 8
- Oxidative phosphorylation: 22, 67
- Transport, plasma membrane (Amino acids): 22, 14
- Glycolysis/gluconeogenesis: 21, 31
- Steroid biosynthesis: 21, 21
- Uptake reactions (Amino acids): 20, 0
- Drain reactions (Amino acids): 20, 0
- Uptake reactions (Acids): 19, 0
- Histidine metabolism: 18, 17
- Sterigmatocystin/Aflatoxin biosynthesis: 18, 16
- Glutamate and glutamine metabolism: 17, 25
- Sphingoglycolipid metabolism: 17, 17
- Transport, peroxisomal membrane: 17, 5
- Drain reactions (Biosynthetic precursors): 17, 0
- Mannose/Mannitol, Fructose and Sorbose/Sorbitol metabolism: 16, 21
- Porphyrin and Chrophyll metabolism: 16, 16
- Drain reactions (Acids): 16, 0
- Arachidonic acid metabolism: 16, 11
- Pentose-phosphate pathway: 15, 19
- Pentose and glucuronate interconversions: 15, 10
- L-Arabinose/Arabitol and D-Xylose/D,L-Xylulose/Xylitol metabolism: 15, 22
- Galactose/Galactitol metabolism: 15, 26
- Cyanoamino acid metabolism: 15, 8
- Glycerolipid Metabolism: 15, 4
- Transport, plasma membrane (Alcohols and acids): 15, 0
- Methionine metabolism: 14, 20
- Mevalonate pathway: 14, 20
- Coenzyme A and pantothenate biosynthesis: 13, 10
- NAD and NADP Conversion: 13, 12
- Cysteine and methionine metabolism: 13, 11
- Indole alkaloid biosynthesis: 13, 5
- Propanoate and butanoate metabolism: 12, 10
- Glycerol metabolism: 12, 20
- Purine metabolism: 12, 4
- Tryptophan metabolism: 12, 10
- Valine, leucine and isoleucine degradation: 12, 10
- Aflatoxin biosynthesis: 12, 11
- Lysine metabolism: 11, 13
- Riboflavin, FMN and FAD metabolism: 11, 12
- Galactose metabolism: 11, 6
- Retinol metabolism: 11, 10
- Betalain biosynthesis: 11, 0
- Cysteine metabolism: 10, 17
- Vitamin B6 Metabolism: 10, 4
- Ubiquinone biosynthesis: 10, 7
- Transport, plasma membrane (Other compounds): 10, 9
- Tyrosine metabolism: 10, 10
- Inositol phosphate metabolism: 9, 13
- Disaccharide metabolism (Trehalose, Maltose, Lactose): 9, 21
- Glutathione biosynthesis: 9, 11
- Uptake reactions (Alcohols): 9, 0
- Drain reactions (Alcohols): 9, 0
- Glutathione metabolism: 9, 5
- Starch and sucrose metabolism: 9, 5
- Phenylpropanoid biosynthesis: 9, 4
- Isoquinoline alkaloid biosynthesis: 9, 5
- Glycerophospholipid metabolism: 9, 20
- Thiamine Metabolism: 8, 3
- Biotin Metabolism: 8, 7
- Penincillin biosynthesis: 8, 14
- Flavonoid Biosynthesis: 8, 10
- Drain reactions (Secondary metabolites): 8, 0
- Fatty acid degradation: 8, 3
- Chloroalkane and chloroalkene degradation: 8, 3
- Biosynthesis of various other secondary metabolites: 8, 10
- Phenazine biosynthesis: 8, 0
- Beta-alanine metabolism: 7, 4
- Fructose and mannose metabolism: 7, 5
- Lysine degradation: 7, 8
- Staurosporine biosynthesis: 7, 13
- Gluconic acid/Gluconate metabolism: 6, 3
- Taurine and hypotaurine metabolism: 6, 10
- Ethanolamine, choline, phosphocholine metabolism: 6, 4
- Pentaketide melanin biosynthesis (DHN): 6, 0
- Uptake reactions (Other): 6, 0
- Drain reactions (Cofactors): 6, 0
- Glycolysis / Gluconeogenesis: 6, 7
- Valine, leucine and isoleucine biosynthesis: 6, 2
- Naphthalene degradation: 6, 3
- Lysine biosynthesis: 6, 5
- Nicotinate and nicotinamide metabolism: 6, 1
- Drug metabolism - cytochrome P450: 6, 3
- Biotin metabolism: 6, 5
- Degradation of flavonoids: 6, 2
- Sulfur metabolism: 5, 8
- Cholesterol Metabolism: 5, 3
- Biosynthesis of various plant secondary metabolites: 5, 2
- Butanoate metabolism: 5, 5
- Pantothenate and CoA biosynthesis: 5, 5
- Phenylalanine metabolism: 5, 8
- D-Amino acid metabolism: 5, 2
- Aminobenzoate degradation: 5, 7
- Styrene degradation: 5, 5
- Ascorbate and aldarate metabolism: 5, 4
- Selenocompound metabolism: 5, 2
- Drug metabolism - other enzymes: 5, 3
- Glucosinolate biosynthesis: 5, 1
- Melanin biosynthesis: 4, 9
- Transport, plasma membrane (Nucleotides): 4, 2
- Alanine, aspartate and glutamate metabolism: 4, 4
- Pentose phosphate pathway: 4, 4
- beta-Alanine metabolism: 4, 4
- Tropane, piperidine and pyridine alkaloid biosynthesis: 4, 5
- Methane metabolism: 4, 3
- Glycerolipid metabolism: 4, 3
- Porphyrin metabolism: 4, 3
- Aminoacyl-tRNA biosynthesis: 4, 3
- Ether lipid metabolism: 4, 14
- Glycosaminoglycan degradation: 4, 2
- Caffeine metabolism: 4, 1
- Glucose conversion: 3, 3
- Ergosterol esters metabolism: 3, 1
- Arginine biosynthesis: 3, 3
- Carbon fixation in photosynthetic organisms: 3, 2
- Ubiquinone and other terpenoid-quinone biosynthesis: 3, 5
- Vitamin B6 metabolism: 3, 2
- Glyoxylate and dicarboxylate metabolism: 3, 3
- Caprolactam degradation: 3, 6
- Penicillin and cephalosporin biosynthesis: 3, 6
- Diterpenoid biosynthesis: 3, 1
- Linoleic acid metabolism: 3, 13
- alpha-Linolenic acid metabolism: 3, 8
- Prodigiosin biosynthesis: 3, 5
- Chlorocyclohexane and chlorobenzene degradation: 3, 0
- Galactonic acid/Galactonate metabolism: 2, 3
- Acyl-ACP formation: 2, 0
- Biomass formation: 2, 0
- Malate-Aspartate shuttle: 2, 0
- Citrate cycle (TCA cycle): 2, 2
- Phenylalanine, tyrosine and tryptophan biosynthesis: 2, 3
- Polycyclic aromatic hydrocarbon degradation: 2, 1
- Steroid degradation: 2, 1
- Biosynthesis of unsaturated fatty acids: 2, 1
- Propanoate metabolism: 2, 3
- Glycosylphosphatidylinositol (GPI)-anchor biosynthesis: 2, 2
- Sphingolipid metabolism: 2, 3
- Insect hormone biosynthesis: 2, 1
- Indole diterpene alkaloid biosynthesis: 2, 1
- Limonene degradation: 2, 0
- Terpenoid backbone biosynthesis: 2, 2
- Protein formation: 1, 0
- RNA formation: 1, 0
- DNA formation: 1, 0
- Free fatty acid formation: 1, 0
- Amylase formation: 1, 0
- Protein+Amylase production: 1, 0
- Maintenance requirements (non-growth associated): 1, 0
- Glycerol phosphate shuttle: 1, 0
- Carnitine shuttle: 1, 1
- Uptake reactions (Secondary metabolites): 1, 0
- Growth: 1, 0
- C5-Branched dibasic acid metabolism: 1, 1
- Amino sugar and nucleotide sugar metabolism: 1, 1
- O-Antigen nucleotide sugar biosynthesis: 1, 1
- Novobiocin biosynthesis: 1, 3
- Dioxin degradation: 1, 1
- Teichoic acid biosynthesis: 1, 1
- Benzoate degradation: 1, 3
- Biosynthesis of enediyne antibiotics: 1, 2
- Geraniol degradation: 1, 1
- Various types of N-glycan biosynthesis: 1, 1
- Cutin, suberine and wax biosynthesis: 1, 1
- Monoterpenoid biosynthesis: 1, 0
- Biosynthesis of type II polyketide products: 1, 0
- Nitrotoluene degradation: 1, 0
- Atrazine degradation: 1, 0
- Riboflavin metabolism: 1, 1

Biomass reaction Biomass formation: 1.51453 1,3-beta-D-glucan + 49 ATP + 0.40759 chitin + 0.02836 deoxyribonucleic acids + 0.01365 free fatty acids + 0.08952 glycerol + 0.00212 glycogen + 0.21333 D-mannitol + 0.00903 phosphatidylamine + 0.03356 phosphatidylcholines + 0.01468 phosphatidylethanolamines + 3.50075 protein + 0.00564 phosphatidylserine + 0.18259 ribonucleic acids + 0.02617 triglycerides => 49 ADP + biomass + 49 phosphate

Biomass reaction Biomass formation CF: 1.67553 1,3-beta-D-glucan + 49 ATP + 0.45091 chitin + 0.02833 deoxyribonucleic acids + 0.01163 free fatty acids + 0.00212 glycogen + 0.35514 D-mannitol + 0.00769 phosphatidylamine + 0.02859 phosphatidylcholines + 0.0125 phosphatidylethanolamines + 3.23438 protein for biomass and amylase + 0.00481 phosphatidylserine + 0.16861 ribonucleic acids + 0.0223 triglycerides => 49 ADP + biomass + 49 phosphate